One subsystem of EMBL GEMs Nitrospira japonica, a genome-scale metabolic model of Nitrospira japonica: 6 reactions and 4 genes.
The model file names no subsystems; reactions are grouped by the subsystem or pathway that their identifiers have in BiGG, VMH, KEGG or MetaCyc, so a group may be only a fragment of its pathway.

- L-Lysine + O2 → CO2 + H+ + H2O + 5-Aminopentanamide in the cytosol. Lysine oxygenase (EC 1.13.12.2), no gene assigned.
- H2O + 5-Aminopentanamide → 5-Aminopentanoate + Ammonia in the cytosol. APENTAMAH (EC 3.5.1.30), encoded by WP_080884972.1.
- 2-Oxoglutarate + 5-Aminopentanoate ⇌ L-Glutamate + 5-Oxopentanoate in the cytosol. 5-aminopentanoate:2-oxoglutarate aminotransferase (EC 2.6.1.48), no gene assigned.
- H2O + Nicotinamide adenine dinucleotide + 5-Oxopentanoate → 2 H+ + Nicotinamide adenine dinucleotide - reduced + Glutarate in the cytosol. Glutarate-semialdehyde:NAD+ oxidoreductase (EC 1.2.1.20), encoded by WP_080885339.1 or WP_080887865.1.
- ATP + Coenzyme A + Glutarate → ADP + Phosphate + Glutaryl-CoA in the cytosol. Glutaryl-CoA synthetase (EC 6.2.1.6), encoded by WP_080886438.1.
- Flavin adenine dinucleotide oxidized + H+ + Glutaryl-CoA → Crotonoyl-CoA + CO2 + Flavin adenine dinucleotide reduced in the cytosol. Glutaryl-CoA dehydrogenase (citosol) (EC 1.3.99.7), no gene assigned.

Subsystem: Lysine metabolism